Coenzyme metabolism > iron-sulfur cluster assembly machinery > plastidial SUF system > transfer phase > scaffold protein (NFU1/2/3)
Calamus simplicifolius, MapMan bin assignment (PLAZA 5.0)

Identifier: 7.11.1.2.2
Parent bin: Coenzyme metabolism > iron-sulfur cluster assembly machinery > plastidial SUF system > transfer phase

Genes assigned to this bin (5):
CALSI_Maker00011368, CALSI_Maker00011455, CALSI_Maker00024148, CALSI_Maker00025846, CALSI_Maker00032868
